Lipoprotein biosynthesis (diacylglyceryl transfer) in Bacillus methanolicus MGA3

Class: Protein modification. Proteins placed by automatic annotation (unreviewed entries).

Member: phosphatidylglycerol--prolipoprotein diacylglyceryl transferase (EC 2.5.1.145). Genes: lgt2 (BMMGA3_14780, I3DU80)
  L-cysteinyl-[prolipoprotein] + a 1,2-diacyl-sn-glycero-3-phospho-(1'-sn-glycerol) = an S-1,2-diacyl-sn-glyceryl-L-cysteinyl-[prolipoprotein] + sn-glycerol 1-phosphate + H(+) [RHEA:56712]
